Organism: Glycine max
Source: MapMan bin assignment (PLAZA 5.0)

Pythosulfokine precursor polypeptide (16):
LOC100792621, Glyma.01G195700, LOC100781363, LOC100780113, PSK5, LOC102661372, LOC100790518, Glyma.05G107800, PSK3, LOC100809780, PSK1, Glyma.06G048200, PSK-GAMMA1, LOC100806293, LOC100800220, Glyma.17G233500

Pythosulfokine receptor (6):
LOC100797812, LOC100789534, Glyma.19G100700, LOC100791334, LOC100807582, LOC100788443

MapMan bin: Phytohormone action > signalling peptides > NCRP (non-cysteine-rich-peptide) category > phytosulfokine activity
Identifier: 11.10.1.2
Parent bin: Phytohormone action > signalling peptides > NCRP (non-cysteine-rich-peptide) category
Child terms with annotated genes: Phytohormone action > signalling peptides > NCRP (non-cysteine-rich-peptide) category > phytosulfokine activity > pythosulfokine precursor polypeptide (PSK) (16); Phytohormone action > signalling peptides > NCRP (non-cysteine-rich-peptide) category > phytosulfokine activity > pythosulfokine peptide receptor (PSKR) (6)
